One subsystem of EMBL GEMs Roseivivax atlanticus 22II s10s, a genome-scale metabolic model of Roseivivax atlanticus 22II s10s: 5 reactions and 9 genes.
The model file names no subsystems; reactions are grouped by the subsystem or pathway that their identifiers have in BiGG, VMH, KEGG or MetaCyc, so a group may be only a fragment of its pathway.

- Flavin adenine dinucleotide oxidized + Glycerol 3-phosphate -> Dihydroxyacetone phosphate + Flavin adenine dinucleotide reduced in the cytosol. Glycerol-3-phosphate dehydrogenase (FAD) (EC 1.1.99.5), encoded by WP_081749695.1.
- H+ + Nicotinamide adenine dinucleotide phosphate - reduced + Succinic semialdehyde <-> Gamma-hydroxybutyrate + Nicotinamide adenine dinucleotide phosphate in the cytosol. Gamma-hydroxybutyrate dehydrogenase (NADPH) (EC 1.1.1.-, 1.1.1.), encoded by WP_043845208.1.
- Myo-Inositol + Nicotinamide adenine dinucleotide -> H+ + Nicotinamide adenine dinucleotide - reduced + 2-Inosose in the cytosol. Inositol 2-dehydrogenase (EC 1.1.1.18), encoded by WP_043842302.1 or WP_043844786.1 or WP_043844790.1.
- Acetoacetate + Succinyl-CoA -> Acetoacetyl-CoA + Succinate in the cytosol. 3-oxoacid CoA-transferase (Succinyl-CoA: acetoacetate) (EC 2.8.3.5), encoded by WP_043842117.1 or WP_043842118.1 or WP_043846135.1 or (WP_043842117.1 and WP_043842118.1).
- ATP + Phosphate + Pyruvate -> AMP + H+ + Phosphoenolpyruvate + Diphosphate in the cytosol. Pyruvate,phosphate dikinase. (EC 2.7.9.1), encoded by WP_043844018.1.

Subsystem: Central Metabolism